# Nutrient uptake > metal homeostasis > iron

Organism: Zea mays
Source: MapMan bin assignment (PLAZA 5.0)

Nutrient uptake > metal homeostasis > iron > regulation (28):
- LOC100272601 (uncharacterized LOC100272601)
- LOC118476893 (transcription factor ILR3)
- LOC100286079 (uncharacterized LOC100286079)
- LOC100282509 (uncharacterized LOC100282509)
- LOC541975 (putative zinc finger protein)
- Zm00001eb052210
- Zm00001eb140680
- LOC103641360 (transcription factor MYC2)
- LOC100193990 (uncharacterized LOC100193990)
- LOC109939596 (E3 ubiquitin-protein ligase ATL23)
- LOC103641669 (transcription factor bHLH18)
- LOC103633171 (transcription factor bHLH18)
- LOC100194106 (uncharacterized LOC100194106)
- Zm00001eb386850
- LOC100282178 (amelogenin precursor like protein)
- LOC103640716 (transcription factor MYC2)
- LOC100281729 (symbiotic ammonium transporter)
- LOC100272590 (uncharacterized LOC100272590)
- LOC100280093 (uncharacterized LOC100280093)
- Zm00001eb171220
- LOC100274393 (uncharacterized LOC100274393)
- LOC103644400 (transcription factor bHLH18)
- LOC103636279 (protein IRON-RELATED TRANSCRIPTION FACTOR 2)
- LOC100272997 (uncharacterized LOC100272997)
- LOC103644524 (transcription factor bHLH18)
- LOC100282769 (uncharacterized LOC100282769)
- LOC103630692 (zinc finger protein-related)
- LOC100382434 (uncharacterized LOC100382434)

Nutrient uptake > metal homeostasis > iron > chelation-based strategy uptake (35):
LOC100191339, LOC100272237, LOC100192483, LOC100193424, LOC100505456, Zm00001eb339470, LOC103627488, LOC103632609, LOC541637, LOC103644803, Zm00001eb396250, LOC100282204, LOC103654977, LOC103634563, LOC103635576, LOC103646192, LOC100191831, LOC100285295, LOC103641860, LOC542480, LOC103646191, LOC100526748, LOC110386945, LOC103643789, LOC103642192,
LOC541800, LOC100382320, LOC103639224, LOC100273385, LOC103636532, LOC100191283, LOC103627453, LOC100279387, LOC103648414, LOC100280197

Nutrient uptake > metal homeostasis > iron > iron storage (9):
LOC100273175, LOC100276039, LOC100276397, LOC100383509, LOC103632716, LOC542392, LOC542553, Zm00001eb099150, Zm00001eb099160

Nutrient uptake > metal homeostasis > iron > long-distance iron transport (8):
- LOC100277128 (uncharacterized LOC100277128)
- Zm00001eb384360
- LOC100272739 (uncharacterized LOC100272739)
- LOC100322876 (uncharacterized LOC100322876)
- Zm00001eb042510
- LOC100502428 (Putative ferroportin-domain family protein)
- LOC100191596 (tetracycline transporter protein)
- LOC100383875 (multidrug and toxic compound extrusion3)

Identifier: 25.4.2
Parent bin: Nutrient uptake > metal homeostasis
Child terms with annotated genes: Nutrient uptake > metal homeostasis > iron > regulation (28); Nutrient uptake > metal homeostasis > iron > chelation-based strategy uptake (35); Nutrient uptake > metal homeostasis > iron > iron storage (9); Nutrient uptake > metal homeostasis > iron > long-distance iron transport (8)
